Fatty acid beta-oxidation in Chitinophaga silvatica

Class: Lipid metabolism. Proteins placed by automatic annotation (unreviewed entries).

Member: 3-hydroxyacyl-CoA dehydrogenase (EC 1.1.1.35). Genes: DVR12_04530 (A0A3E1YCY6)
  a (3S)-3-hydroxyacyl-CoA + NAD(+) = a 3-oxoacyl-CoA + NADH + H(+) [RHEA:22432]
